10q11.21q11.23 copy number variation syndrome
Gallus gallus pathway, WikiPathways WP5352
This pathway was inferred from Homo sapiens pathway WP5352.gpml (WP5352_r142547) with a 84.0% conversion rate.
Classified as: disease pathway

10q11.21q11.23 copy number variation (CNV) syndrome is a rare genetic disorder caused by a deletion or duplication of genetic material on chromosome 10. The exact genetic location chr10:49,390,199-51,058,796 (GRCh37) was taken from Kirov et al. 2014 and literature cited there.

Steps of the pathway (the order is not curated; it follows the arrows of the diagram):
1. MAPK8 stimulates ATF2 (PMID 7535770)
2. MAPK8 stimulates NLRP3 (PMID 28943315)
3. MAPK8 stimulates SIRT6 (PMID 27568560)
4. MAPK8 stimulates EIF4ENIF1 (inhibited by oxidative stress; PMID 22966201)
5. MAPK8 stimulates JUND (inhibited by MEN1; PMID 22327296)
6. MAPK8 -| HSF1 (PMID 10747973)
7. MAPK8 stimulates CLOCK:ARNTL complex (PMID 22441692)
8. MAPK8 stimulates (ITCH, SIRT1, HSF4, ELK1) (PMID 20027304, 16581800, 17296730)
9. MAPK8 -| BCL2 (PMID 18570871)
10. ARHGAP22 -> Unknown function
11. WDFY4 -> Involved in immune system
12. C10orf71 -> Unknown function
13. DRGX binds RGMB (PMID 23744777)
14. RGMB binds NEO1 (PMID 23744777)
15. RGMB binds GDF5 (PMID 32576689)
16. RGMB binds BMP2 (PMID 25938661)
17. RGMB -| [Neurite outgrowth] (PMID 19324014)
18. NEO1 binds BMP2 (PMID 18335997)
19. BMP2 stimulates [BMP signaling] (PMID 15064755)
20. GDF5 binds BMPR1B (PMID 24098149)
21. GDF5 binds BMPR1A (PMID 24098149)
22. GDF5 binds NOG (PMID 24098149)
23. BMPR1B stimulates SMAD1:SMAD5:SMAD9 complex (PMID 21976273)
24. SMAD1:SMAD5:SMAD9 complex stimulates Chondrogenic tissue differentiation (PMID 25092592)
25. BMPR1A stimulates SMAD1:SMAD5:SMAD9 complex (PMID 21976273)
26. NOG -| Chondrogenic tissue differentiation (PMID 21976273)
27. TMEM273 -> Unknown function
28. FAM170B -> Unknown function
29. VSTM4 -> Unknown function
30. LRRC18 => Unknown function
31. CDH1 stimulates FRMPD2 (PMID 19706687)
32. FRMPD2 binds Phosphatidylinositol 3,4-bisphosphate (PMID 19706687)
33. OGDHL binds OGDHL:DLST:DLD complex
34. OGDHL:DLST:DLD complex -| [Cell proliferation] (PMID 23152800)
35. OGDHL:DLST:DLD complex stimulates [Apoptosis] (PMID 31175094)
36. C10orf53 -> Unknown function
37. ERCC6 stimulates [Nucleotide excision repair] (PMID 26620705)
38. ERCC6 binds BIVM (PMID 16246722)
39. ERCC6 -| [Non-homologous end joining] (PMID 25820262)
40. ERCC6 binds UVSSA (PMID 22466612)
41. ERCC6 binds TCEB3 (PMID 28292928)
42. ERCC6 binds CUL5 (PMID 28292928)
43. ERCC6 binds RIF1 (PMID 29203878)
44. ERCC6 binds SMARCA5:MYO1C:BAZ1B:MYBBP1A:SF3B1:DDX21:B-WICH chromatin remodeling complex:DEK:ERCC6 complex (PMID 16603771)
45. ERCC6 binds SMARCC2:SMARCB1 complex (PMID 24874740)
46. ERCC6 binds ERCC8 (PMID 16751180)
47. [Non-homologous end joining] stimulates [Homologous recombination (during the S/G2 phases)] (PMID 25820262)
48. (H⁺, 2-oxoglutarate, (R)-N6-lipoyl-L-lysine residue) => (CO₂, (R)-N6-(S8-succinyldihydrolipoyl)-L-lysine residue) (catalysed by OGDHL:DLST:DLD complex; PMID 18783430)
49. (Acetyl CoA, Choline) => (Acetylcholine, CoA) (catalysed by CHAT; Rhea 18821; PMID 17144655)
50. PCNA stimulates PARG (PMID 21398629)
51. PCNA stimulates [DNA damage response] (PMID 24939902, 21398629)
52. PARG stimulates KDM4D (PMID 23102699)
53. PARG -> [DNA damage response]
54. Acetylcholine -> Acetylcholine [vesicle] (catalysed by SLC18A3; PMID 20225888, 8910293)
55. Serotonin -> Serotonin [vesicle] (catalysed by SLC18A3; PMID 20225888, 8910293)
56. (H₂O, poly[(1''→2')-ADP-α-D-ribose]) => (ADP-D-ribose, poly[(1''→2')-ADP-α-D-ribose]) (catalysed by PARG; Rhea 52216; PMID 21892188)

Also drawn, without a connecting line: MIR4294

Gene products (55): UVSSA, ITCH, SIRT1, NOG, HSF1, BCL2, SMAD1, SMARCA5, LRRC18, MYO1C, MAPK8, BAZ1B, RGMB, RIF1, GDF5, NEO1, MYBBP1A, BMPR1A, PCNA, SF3B1, EIF4ENIF1, ARHGAP22, SMARCC2, DDX21, WDFY4, OGDHL, CLOCK, NLRP3, PARG, TMEM273, BIVM, C10orf71, ARNTL, DEK, ERCC6, SMAD5, TCEB3, ERCC8, JUND, DLST, CHAT, SLC18A3, SIRT6, CDH1, CUL5, VSTM4, HSF4, FRMPD2, BMP2, BMPR1B, DRGX, SMAD9, SMARCB1, ATF2, DLD

Small molecules: Acetylcholine, Phosphatidylinositol 3,4-bisphosphate, CoA, Acetyl CoA, CO₂, Choline, Serotonin, H⁺, (R)-N6-(S8-succinyldihydrolipoyl)-L-lysine residue, 2-oxoglutarate, (R)-N6-lipoyl-L-lysine residue, H₂O, ADP-D-ribose, poly[(1''→2')-ADP-α-D-ribose]

Linked pathways: Cell proliferation; Nucleotide excision repair; Non-homologous end joining; BMP signaling; Apoptosis; DNA damage response; Neurite outgrowth; Homologous recombination (during the S/G2 phases)
Diagram labels: Vesicle
References:
- Pourhaghighi R et al. (2020) BraInMap Elucidates the Macromolecular Connectivity Landscape of Mammalian Brain. Cell Syst. PMID 32325033
- Lau PP et al. (2001) Two-hybrid cloning identifies an RNA-binding protein, GRY-RBP, as a component of apobec-1 editosome. Biochem Biophys Res Commun. PMID 11352648
- Varoqui H et al. (1996) Active transport of acetylcholine by the human vesicular acetylcholine transporter. J Biol Chem. PMID 8910293
- Wilson LS et al. (2008) Compartmentation and compartment-specific regulation of PDE5 by protein kinase G allows selective cGMP-mediated regulation of platelet functions. Proc Natl Acad Sci U S A. PMID 18757735
- Huang J et al. (2012) The same pocket in menin binds both MLL and JUND but has opposite effects on transcription. Nature. PMID 22327296
- Gómez-Suaga P et al. (2012) Leucine-rich repeat kinase 2 regulates autophagy through a calcium-dependent pathway involving NAADP. Hum Mol Genet. PMID 22012985
- Nasrin N et al. (2009) JNK1 phosphorylates SIRT1 and promotes its enzymatic activity. PLoS One. PMID 20027304
- Waterham HR et al. (2007) A lethal defect of mitochondrial and peroxisomal fission. N Engl J Med. PMID 17460227
- Senatore E et al. (2021) The TBC1D31/praja2 complex controls primary ciliogenesis through PKA-directed OFD1 ubiquitylation. EMBO J. PMID 33934390
- Root AW (2008) Disorders of Bone Mineral Metabolism: Normal Homeostasis Pediatric Endocrinology (Third Edition).. PMID NA
- Huttlin EL et al. (2021) Dual proteome-scale networks reveal cell-specific remodeling of the human interactome. Cell. PMID 33961781
- Sugimoto M et al. (2008) The keratin-binding protein Albatross regulates polarization of epithelial cells. J Cell Biol. PMID 18838552
- Liu X et al. (2009) Repulsive guidance molecule b inhibits neurite growth and is increased after spinal cord injury. Biochem Biophys Res Commun. PMID 19324014
- Li Y et al. (2021) Deficiency in WDFY4 reduces the number of CD8(+) T cells via reactive oxygen species-induced apoptosis. Mol Immunol. PMID 34482201
- Tuteja N et al. (1994) Human DNA helicase II: a novel DNA unwinding enzyme identified as the Ku autoantigen. EMBO J. PMID 7957065
- Li MT et al. (2013) Negative regulation of RIG-I-mediated innate antiviral signaling by SEC14L1. J Virol. PMID 23843640
- Liu Y et al. (2019) Oncogenic functions of protein kinase D2 and D3 in regulating multiple cancer-related pathways in breast cancer. Cancer Med. PMID 30652415
- Cobbaut M et al. (2017) Differential regulation of PKD isoforms in oxidative stress conditions through phosphorylation of a conserved Tyr in the P+1 loop. Sci Rep. PMID 28428613
- Zhang P et al. (2010) Gene expression profiles in the PC-3 human prostate cancer cells induced by NKX3.1. Mol Biol Rep. PMID 19462257
- El Bawab S et al. (2001) Biochemical characterization of the reverse activity of rat brain ceramidase. A CoA-independent and fumonisin B1-insensitive ceramide synthase. J Biol Chem. PMID 11278489
- Stange K et al. (2014) Molecular analysis of two novel missense mutations in the GDF5 proregion that reduce protein activity and are associated with brachydactyly type C. J Mol Biol. PMID 25092592
- Batenburg NL et al. (2015) Cockayne syndrome group B protein regulates DNA double-strand break repair and checkpoint activation. EMBO J. PMID 25820262
- Cargnello M et al. (2012) Phosphorylation of the eukaryotic translation initiation factor 4E-transporter (4E-T) by c-Jun N-terminal kinase promotes stress-dependent P-body assembly. Mol Cell Biol. PMID 22966201
- Deloukas P et al. (2004) The DNA sequence and comparative analysis of human chromosome 10. Nature. PMID 15164054
- Huttlin EL et al. (2015) The BioPlex Network: A Systematic Exploration of the Human Interactome. Cell. PMID 26186194
- Huitema K et al. (2004) Identification of a family of animal sphingomyelin synthases. EMBO J. PMID 14685263
- Hirano Y et al. (2006) Cooperation of multiple chaperones required for the assembly of mammalian 20S proteasomes. Mol Cell. PMID 17189198
- Batenburg NL et al. (2017) ATM and CDK2 control chromatin remodeler CSB to inhibit RIF1 in DSB repair pathway choice. Nat Commun. PMID 29203878
- Tanos BE et al. (2013) Centriole distal appendages promote membrane docking, leading to cilia initiation. Genes Dev. PMID 23348840
- Mortusewicz O et al. (2011) PARG is recruited to DNA damage sites through poly(ADP-ribose)- and PCNA-dependent mechanisms. Nucleic Acids Res. PMID 21398629
- Dai R et al. (2000) c-Jun NH2-terminal kinase targeting and phosphorylation of heat shock factor-1 suppress its transcriptional activity. J Biol Chem. PMID 10747973
- Kiema TR et al. (2014) The crystal structure of human mitochondrial 3-ketoacyl-CoA thiolase (T1): insight into the reaction mechanism of its thiolase and thioesterase activities. Acta Crystallogr D Biol Crystallogr. PMID 25478839
- Gupta GD et al. (2015) A Dynamic Protein Interaction Landscape of the Human Centrosome-Cilium Interface. Cell. PMID 26638075
- Pisareva VP et al. (2011) Dissociation by Pelota, Hbs1 and ABCE1 of mammalian vacant 80S ribosomes and stalled elongation complexes. EMBO J. PMID 21448132
- Ternes P et al. (2009) Sphingomyelin synthase SMS2 displays dual activity as ceramide phosphoethanolamine synthase. J Lipid Res. PMID 19454763
- Gudi T et al. (2000) NO activation of fos promoter elements requires nuclear translocation of G-kinase I and CREB phosphorylation but is independent of MAP kinase activation. Oncogene. PMID 11175347
- Wang T et al. (2015) Interaction of amyotrophic lateral sclerosis/frontotemporal lobar degeneration-associated fused-in-sarcoma with proteins involved in metabolic and protein degradation pathways. Neurobiol Aging. PMID 25192599
- Adas F et al. (1999) Requirement for omega and (omega;-1)-hydroxylations of fatty acids by human cytochromes P450 2E1 and 4A11. J Lipid Res. PMID 10553002
- Slade D et al. (2011) The structure and catalytic mechanismof a poly(ADP-ribose) glycohydrolase. Nature. PMID 21892188
- Sen T et al. (2012) OGDHL is a modifier of AKT-dependent signaling and NF-κB function. PLoS One. PMID 23152800
- Ding T et al. (2008) SMS overexpression and knockdown: impact on cellular sphingomyelin and diacylglycerol metabolism, and cell apoptosis. J Lipid Res. PMID 17982138
- Yamaoka S et al. (2004) Expression cloning of a human cDNA restoring sphingomyelin synthesis and cell growth in sphingomyelin synthase-defective lymphoid cells. J Biol Chem. PMID 14976195
- Van Meter M et al. (2016) JNK Phosphorylates SIRT6 to Stimulate DNA Double-Strand Break Repair in Response to Oxidative Stress by Recruiting PARP1 to DNA Breaks. Cell Rep. PMID 27568560
- Wu SF et al. (2020) RIG-I regulates myeloid differentiation by promoting TRIM25-mediated ISGylation. Proc Natl Acad Sci U S A. PMID 32513696
- Liu Y et al. (2019) A Novel Oxoglutarate Dehydrogenase-Like Mediated miR-214/TWIST1 Negative Feedback Loop Inhibits Pancreatic Cancer Growth and Metastasis. Clin Cancer Res. PMID 31175094
- Kim AR et al. (2006) Substrate binding and catalytic mechanism of human choline acetyltransferase. Biochemistry. PMID 17144655
- Ribeiro FM et al. (2007) SEC14-like protein 1 interacts with cholinergic transporters. Neurochem Int. PMID 17092608
- Theisen DJ et al. (2018) WDFY4 is required for cross-presentation in response to viral and tumor antigens. Science. PMID 30409884
- Cazzalini O et al. (2014) CBP and p300 acetylate PCNA to link its degradation with nucleotide excision repair synthesis. Nucleic Acids Res. PMID 24939902
- Schlossmann J et al. (2000) Regulation of intracellular calcium by a signalling complex of IRAG, IP3 receptor and cGMP kinase Ibeta. Nature. PMID 10724174
- Song J et al. (2015) PARP2 Is the Predominant Poly(ADP-Ribose) Polymerase in Arabidopsis DNA Damage and Immune Responses. PLoS Genet. PMID 25950582
- Wenger J et al. (2013) Functional mapping of human dynamin-1-like GTPase domain based on x-ray structure analyses. PLoS One. PMID 23977156
- Ciaffardini F et al. (2014) The cockayne syndrome B protein is essential for neuronal differentiation and neuritogenesis. Cell Death Dis. PMID 24874740
- Wozney JM et al. (1988) Novel regulators of bone formation: molecular clones and activities. Science. PMID 3201241
- Masuda Y et al. (2001) Dlxin-1, a novel protein that binds Dlx5 and regulates its transcriptional function. J Biol Chem. PMID 11084035
- Sturany S et al. (2002) Mechanism of activation of protein kinase D2(PKD2) by the CCK(B)/gastrin receptor. J Biol Chem. PMID 12058027
- Song N et al. (2017) NLRP3 Phosphorylation Is an Essential Priming Event for Inflammasome Activation. Mol Cell. PMID 28943315
- Rzechorzek NJ et al. (2020) CryoEM structures of human CMG-ATPγS-DNA and CMG-AND-1 complexes. Nucleic Acids Res. PMID 32453425
- Graser S et al. (2007) Cep164, a novel centriole appendage protein required for primary cilium formation. J Cell Biol. PMID 17954613
- Sharifi R et al. (2013) Deficiency of terminal ADP-ribose protein glycohydrolase TARG1/C6orf130 in neurodegenerative disease. EMBO J. PMID 23481255
- Fragoza R et al. (2019) Extensive disruption of protein interactions by genetic variants across the allele frequency spectrum in human populations. Nat Commun. PMID 31515488
- Poulard C et al. (2014) JMJD6 regulates ERα methylation on arginine. PLoS One. PMID 24498420
- Tsuchimoto D et al. (2001) Human APE2 protein is mostly localized in the nuclei and to some extent in the mitochondria, while nuclear APE2 is partly associated with proliferating cell nuclear antigen. Nucleic Acids Res. PMID 11376153
- Sin Y et al. (2016) The C-terminal Region and SUMOylation of Cockayne Syndrome Group B Protein Play Critical Roles in Transcription-coupled Nucleotide Excision Repair. J Biol Chem. PMID 26620705
- Sgarra R et al. (2008) Interaction proteomics of the HMGA chromatin architectural factors. Proteomics. PMID 18850631
- Hu LZ et al. (2019) EPIC: software toolkit for elution profile-based inference of protein complexes. Nat Methods. PMID 31308550
- Serra RW et al. (2014) A KRAS-directed transcriptional silencing pathway that mediates the CpG island methylator phenotype. Elife. PMID 24623306
- Identification of three novel proteins (SGSM1, 2, 3) which modulate small G protein (RAP and RAB)-mediated signaling pathway. . PMID 17509819
- Huttlin EL et al. (2017) Architecture of the human interactome defines protein communities and disease networks. Nature. PMID 28514442
- Imam SZ et al. (2007) Cockayne syndrome protein B interacts with and is phosphorylated by c-Abl tyrosine kinase. Nucleic Acids Res. PMID 17626041
- Steger M et al. (2016) Phosphoproteomics reveals that Parkinson's disease kinase LRRK2 regulates a subset of Rab GTPases. Elife. PMID 26824392
- Harbour ME et al. (2012) Recruitment of the endosomal WASH complex is mediated by the extended 'tail' of Fam21 binding to the retromer protein Vps35. Biochem J. PMID 22070227
- Tani M et al. (2005) Mechanisms of sphingosine and sphingosine 1-phosphate generation in human platelets. J Lipid Res. PMID 16061940
- Raingeaud J et al. (1995) Pro-inflammatory cytokines and environmental stress cause p38 mitogen-activated protein kinase activation by dual phosphorylation on tyrosine and threonine. J Biol Chem. PMID 7535770
- Yoshitane H et al. (2012) JNK regulates the photic response of the mammalian circadian clock. EMBO Rep. PMID 22441692
- Zavodszky E et al. (2014) Mutation in VPS35 associated with Parkinson's disease impairs WASH complex association and inhibits autophagy. Nat Commun. PMID 24819384
- Le May N et al. (2012) Poly (ADP-ribose) glycohydrolase regulates retinoic acid receptor-mediated gene expression. Mol Cell. PMID 23102699
- Zhang X et al. (2012) Mutations in UVSSA cause UV-sensitive syndrome and destabilize ERCC6 in transcription-coupled DNA repair. Nat Genet. PMID 22466612
- Li X et al. (2015) Proteomic analyses reveal distinct chromatin-associated and soluble transcription factor complexes. Mol Syst Biol. PMID 25609649
- Hu Y et al. (2006) Association and regulation of heat shock transcription factor 4b with both extracellular signal-regulated kinase mitogen-activated protein kinase and dual-specificity tyrosine phosphatase DUSP26. Mol Cell Biol. PMID 16581800
- Khare P et al. (2010) Possible important pair of acidic residues in vesicular acetylcholine transporter. Biochemistry. PMID 20225888
- Triantafilou K et al. (2001) A CD14-independent LPS receptor cluster. Nat Immunol. PMID 11276205
- Healey EG et al. (2015) Repulsive guidance molecule is a structural bridge between neogenin and bone morphogenetic protein. Nat Struct Mol Biol. PMID 25938661
- von Blume J et al. (2007) Phosphorylation at Ser244 by CK1 determines nuclear localization and substrate targeting of PKD2. EMBO J. PMID 17962809
- Weems JC et al. (2017) Cockayne syndrome B protein regulates recruitment of the Elongin A ubiquitin ligase to sites of DNA damage. J Biol Chem. PMID 28292928
- Doyle JM et al. (2010) MAGE-RING protein complexes comprise a family of E3 ubiquitin ligases. Mol Cell. PMID 20864041
- Mooney SM et al. (2010) Sumoylation of p68 and p72 RNA helicases affects protein stability and transactivation potential. Biochemistry. PMID 19995069
- Groisman R et al. (2006) CSA-dependent degradation of CSB by the ubiquitin-proteasome pathway establishes a link between complementation factors of the Cockayne syndrome. Genes Dev. PMID 16751180
- Harbour ME et al. (2010) The cargo-selective retromer complex is a recruiting hub for protein complexes that regulate endosomal tubule dynamics. J Cell Sci. PMID 20923837
- Wei Y et al. (2008) JNK1-mediated phosphorylation of Bcl-2 regulates starvation-induced autophagy. Mol Cell. PMID 18570871
- Hierro A et al. (2007) Functional architecture of the retromer cargo-recognition complex. Nature. PMID 17891154
- Sturany S et al. (2001) Molecular cloning and characterization of the human protein kinase D2. A novel member of the protein kinase D family of serine threonine kinases. J Biol Chem. PMID 11062248
- Wright RH et al. (2016) ADP-ribose-derived nuclear ATP synthesis by NUDIX5 is required for chromatin remodeling. Science. PMID 27257257
- Gromley A et al. (2003) A novel human protein of the maternal centriole is required for the final stages of cytokinesis and entry into S phase. J Cell Biol. PMID 12732615
- Schwaerzer GK et al. (2012) New insights into the molecular mechanism of multiple synostoses syndrome (SYNS): mutation within the GDF5 knuckle epitope causes noggin-resistance. J Bone Miner Res. PMID 21976273
- Lee JH et al. (2019) Parkinson's disease-associated LRRK2-G2019S mutant acts through regulation of SERCA activity to control ER stress in astrocytes. Acta Neuropathol Commun. PMID 31046837
- Koirala S et al. (2013) Interchangeable adaptors regulate mitochondrial dynamin assembly for membrane scission. Proc Natl Acad Sci U S A. PMID 23530241
- Imoto M et al. (1998) Identification and functional characterization of a novel human protein highly related to the yeast dynamin-like GTPase Vps1p. J Cell Sci. PMID 9570752
- Schreiber V et al. (2002) Poly(ADP-ribose) polymerase-2 (PARP-2) is required for efficient base excision DNA repair in association with PARP-1 and XRCC1. J Biol Chem. PMID 11948190
- Tan-Sindhunata MB et al. (2015) Identification of a Dutch founder mutation in MUSK causing fetal akinesia deformation sequence. Eur J Hum Genet. PMID 25537362
- Stenzel N et al. (2009) PDZ-domain-directed basolateral targeting of the peripheral membrane protein FRMPD2 in epithelial cells. J Cell Sci. PMID 19706687
- Sarker AH et al. (2005) Recognition of RNA polymerase II and transcription bubbles by XPG, CSB, and TFIIH: insights for transcription-coupled repair and Cockayne Syndrome. Mol Cell. PMID 16246722
- Rusu V et al. (2017) Type 2 Diabetes Variants Disrupt Function of SLC16A11 through Two Distinct Mechanisms. Cell. PMID 28666119
- Wang Z et al. (2012) The mitochondrial phosphatase PGAM5 functions at the convergence point of multiple necrotic death pathways. Cell. PMID 22265414
- Bell CH et al. (2013) Structure of the repulsive guidance molecule (RGM)-neogenin signaling hub. Science. PMID 23744777
- Bunik V et al. (2008) Novel isoenzyme of 2-oxoglutarate dehydrogenase is identified in brain, but not in heart. FEBS J. PMID 18783430
- Luck K et al. (2020) A reference map of the human binary protein interactome. Nature. PMID 32296183
- Tafesse FG et al. (2007) Both sphingomyelin synthases SMS1 and SMS2 are required for sphingomyelin homeostasis and growth in human HeLa cells. J Biol Chem. PMID 17449912
- Bessho T (1999) Nucleotide excision repair 3' endonuclease XPG stimulates the activity of base excision repairenzyme thymine glycol DNA glycosylase. Nucleic Acids Res. PMID 9927729
- Zach S et al. (2010) Signal transduction protein array analysis links LRRK2 to Ste20 kinases and PKC zeta that modulate neuronal plasticity. PLoS One. PMID 20949042
- Trego KS et al. (2016) Non-catalytic Roles for XPG with BRCA1 and BRCA2 in Homologous Recombination and Genome Stability. Mol Cell. PMID 26833090
- Havugimana PC et al. (2012) A census of human soluble protein complexes. Cell. PMID 22939629
- Ohlsson L et al. (2007) Purification and characterization of human intestinal neutral ceramidase. Biochimie. PMID 17475390
- Yang F et al. (2008) Neogenin interacts with hemojuvelin through its two membrane-proximal fibronectin type III domains. Biochemistry. PMID 18335997
- Blanc V et al. (2001) Identification of GRY-RBP as an apolipoprotein B RNA-binding proteinthat interacts with both apobec-1 and apobec-1 complementation factor to modulate C to U editing. J Biol Chem. PMID 11134005
- Wan C et al. (2015) Panorama of ancient metazoan macromolecular complexes. Nature. PMID 26344197
- Yue Y et al. (2018) VIRMA mediates preferential m(6)A mRNA methylation in 3'UTR and near stop codon and associates with alternative polyadenylation. Cell Discov. PMID 29507755
- Burley SK et al. (2019) RCSB Protein Data Bank: biological macromolecular structures enabling research and education in fundamental biology, biomedicine, biotechnology and energy. Nucleic Acids Res. PMID 30357411
- Malinauskas T et al. (2020) Repulsive guidance molecules lock growth differentiation factor 5 in an inhibitory complex. Proc Natl Acad Sci U S A. PMID 32576689
- Degenkolbe E et al. (2013) A GDF5 point mutation strikes twice--causing BDA1 and SYNS2. PLoS Genet. PMID 24098149
- Cavellán E et al. (2006) The WSTF-SNF2h chromatin remodeling complex interacts with several nuclear proteins in transcription. J Biol Chem. PMID 16603771
- Keller S et al. (2004) Molecular recognition of BMP-2 and BMP receptor IA. Nat Struct Mol Biol. PMID 15064755
- Willis DM et al. (2002) Regulation of osteocalcin gene expression by a novel Ku antigen transcription factor complex. J Biol Chem. PMID 12145306
- Zhang L et al. (2007) Rev7/MAD2B links c-Jun N-terminal protein kinase pathway signaling to activation of the transcription factor Elk-1. Mol Cell Biol. PMID 17296730